MapMan bin: Lipid metabolism > sphingolipid biosynthesis > sphingolipid fatty acid 2-hydroxylase (FAH)
Species: Brassica rapa
Database: MapMan bin assignment (PLAZA 5.0)
Identifier: 5.4.11
Parent bin: Lipid metabolism > sphingolipid biosynthesis

Genes assigned to this bin (4):
- BraA03t11184Z
- BraA04t18160Z
- BraA01t01173Z
- BraA04t17279Z
